# Protein biosynthesis > aminoacyl-tRNA synthetase activities > glutamate-tRNA ligase

Organism: Oryza sativa ssp. indica
Source: MapMan bin assignment (PLAZA 5.0)

Genes assigned to this bin (3):
- OsR498G0100634200.01
- OsR498G1018557000.01
- OsR498G0202864400.01

Identifier: 17.2.7
Parent bin: Protein biosynthesis > aminoacyl-tRNA synthetase activities
